Protoheme biosynthesis in Helicocarpus griseus UAMH5409

Class: Porphyrin-containing compound metabolism. Proteins placed by automatic annotation (unreviewed entries).

Sub-pathway: protoheme from protoporphyrin-IX
Step 1 of 1: protoporphyrin ferrochelatase (EC 4.98.1.1). Genes: AJ79_00640 (A0A2B7YB65)
  heme b + 2 H(+) = protoporphyrin IX + Fe(2+) [RHEA:22584]
